Pathway: Viral life cycle - HIV-1 - Sphingomonas paucimobilis
KEGG pathway spau03250
Organism: Sphingomonas paucimobilis (Prokaryotes > Bacteria > Alphaproteobacteria > Sphingomonas)
Projected from a reference pathway through KEGG orthologs, so not all of it need apply to this organism.
Class: Genetic Information Processing > Information processing in viruses

[Genes]
* DRN02_001100: peptidylprolyl isomerase [K03767; EC 5.2.1.8]
* DRN02_006345: peptidylprolyl isomerase [K03767; EC 5.2.1.8]
